Acetyl-CoA biosynthesis in Caminicella sporogenes DSM 14501

Class: Metabolic intermediate biosynthesis. Proteins placed by automatic annotation (unreviewed entries).

Sub-pathway: acetyl-CoA from acetate
Step 1 of 2: acetate kinase (EC 2.7.2.1). Genes: ackA (SAMN02745883_00194, A0A1M6LG21)
  acetate + ATP = acetyl phosphate + ADP [RHEA:11352]
